MapMan bin: Solute transport > carrier-mediated transport > MPC pyruvate carrier complex
Species: Secale cereale
Database: MapMan bin assignment (PLAZA 5.0)
Identifier: 24.2.22
Parent bin: Solute transport > carrier-mediated transport
Child terms with annotated genes: Solute transport > carrier-mediated transport > MPC pyruvate carrier complex > component MPC1 (2); Solute transport > carrier-mediated transport > MPC pyruvate carrier complex > component MPC2 (5)

Solute transport > carrier-mediated transport > MPC pyruvate carrier complex > component MPC1 (2):
- GWHGASIY000756
- GWHGASIY009683

Solute transport > carrier-mediated transport > MPC pyruvate carrier complex > component MPC2 (5):
GWHGASIY007821 GWHGASIY023161 GWHGASIY023162 GWHGASIY023166 GWHGASIY028657
